Apoptosis - Fulmarus glacialis (Northern fulmar)
KEGG pathway fga04210
Organism: Fulmarus glacialis (Northern fulmar) (Eukaryotes > Animals > Birds > other Neoaves)
Derived from the reference map by orthology, which does not show that the pathway is active here.
Class: Cellular Processes > Cell growth and death

Apoptosis is a genetically programmed process for the elimination of damaged or redundant cells by activation of caspases (aspartate-specific cysteine proteases). The onset of apoptosis is controlled by numerous interrelating processes. The 'extrinsic' pathway involves stimulation of members of the tumor necrosis factor (TNF) receptor subfamily, such as TNFRI, CD95/Fas or TRAILR (death receptors), located at the cell surface, by their specific ligands, such as TNF-alpha, FasL or TRAIL, respectively. The 'intrinsic' pathway is activated mainly by non-receptor stimuli, such as DNA damage, ER stress, metabolic stress, UV radiation or growth-factor deprivation. The central event in the 'intrinsic' pathway is the mitochondrial outer membrane permeabilization (MOMP), which leads to the release of cytochrome c. These two pathways converge at the level of effector caspases, such as caspase-3 and caspase-7. The third major pathway is initiated by the constituents of cytotoxic granules (e.g. Perforin and Granzyme B) that are released by CTLs (cytotoxic T-cells) and NK (natural killer) cells. Granzyme B, similarly to the caspases, cleaves its substrates after aspartic acid residues, suggesting that this protease has the ability to activate members of the caspase family directly. It is the balance between the pro-apoptotic and anti-apoptotic signals that eventually determines whether cells will undergo apoptosis, survive or proliferate. TNF family of ligands activates anti-apoptotic or cell-survival signals as well as apoptotic signals. NGF and Interleukin-3 promotes the survival, proliferation and differentiation of neurons or hematopoietic cells, respectively. Withdrawal of these growth factors leads to cell death, as described above.

Interactions and regulation (reference wiring, genes placed by orthology):
- Key: -> activation, -| inhibition, => induced expression, =| repressed expression, --- binding, -+- dissociation, ..> indirect effect, -/- lost interaction, ... state change.
- 104071065 [TNFSF10] -> 104076004 [TNFRSF10A_B]
- 104076004 [TNFRSF10A_B] -> FADD
- FADD -> 104082182 [CASP8]; 104082183 [CASP10]
- 104082183 [CASP10] -> BID
- 104082182 [CASP8] -> CASP6; CASP3; CASP7/104073943 [CASP7]; BID
- CASP6 -| LMNB2/104073786 [LMNB]; ACTB/104072104 [ACTB_G1]/104081166 [ACTB_G1]
- CASP7/104073943 [CASP7] -| PARP1/PARP3/104076723 [PARP3_4]; ACTB/104072104 [ACTB_G1]/104081166 [ACTB_G1]
- CASP3 -| SPTAN1; PARP1/PARP3/104076723 [PARP3_4]; DFFA; ACTB/104072104 [ACTB_G1]/104081166 [ACTB_G1]
- FASLG -> 104078869 [TNFRSF6]
- 104078869 [TNFRSF6] -> FADD
- CFLAR -| 104082182 [CASP8]; 104082183 [CASP10]
- the complex of TRAF2 + ERN1/104080806 [ERN1] -> MAP3K5
- MAP3K5 -> MAPK8/MAPK9 (phosphorylation)
- MAPK8/MAPK9 -| BCL2L1; BCL2 (phosphorylation)
- MAPK8/MAPK9 -> BID
- MAPK8/MAPK9 -> JUN (phosphorylation)
- BCL2 -| BAK1
- BCL2L1 -| BAK1
- JUN => 104078869 [TNFRSF6]; FASLG
- EIF2AK3 phosphorylates EIF2S1
- EIF2S1 -> ATF4
- Calcium cation -> CAPN2/104074592 [CAPN1]
- 104078328 [TNFRSF1A] -> the complex of FADD + TRADD; the complex of TRAF2 + RIPK1 + TRADD
- the complex of FADD + TRADD -> 104082182 [CASP8]; 104082183 [CASP10]
- TRAF2 -> 104073164 [DAB2IP]; MAP3K14
- 104073164 [DAB2IP] -> MAP3K5
- MAP3K14 -> CHUK/104069132 [IKBKB] (phosphorylation)
- CHUK/104069132 [IKBKB] phosphorylates NFKBIA
- NFKBIA -+- NFKB1
- NFKB1 => PTPN13; CFLAR; XIAP/BIRC5/104070819 [BIRC2_3]; TRAF1/TRAF2; BCL2L1; BCL2A1
- the complex of CASP2 + PIDD1 -> BID
- CTSB group (CTSB, CTSD, CTSH, CTSO, CTSZ, 104080078 [CTSC], 104078655 [CTSL], 104081458 [CTSS], 104081459 [CTSS]) -| BCL2L1; BCL2; XIAP/BIRC5/104070819 [BIRC2_3]
- CTSB group -> BID
- XIAP/BIRC5/104070819 [BIRC2_3] -| CASP9; CASP3; CASP7/104073943 [CASP7]
- CASP9 -| PARP1/PARP3/104076723 [PARP3_4]
- CASP9 -> CASP6; CASP3; CASP7/104073943 [CASP7]
- DIABLO -| XIAP/BIRC5/104070819 [BIRC2_3]
- SEPTIN4 -| XIAP/BIRC5/104070819 [BIRC2_3]
- 104077444 [HTRA2] -| XIAP/BIRC5/104070819 [BIRC2_3]
- 104069639 [CYC]/104071942 [CYC] -> CASP9
- 104069639 [CYC]/104071942 [CYC] --- APAF1
- APAF1 -> CASP9
- NRAS/104073353 [HRAS]/104071114 [KRAS] -> RAF1
- RAF1 -> MAP2K1/MAP2K2 (phosphorylation)
- MAP2K1/MAP2K2 -> 104077072 [ERK] (phosphorylation)
- 104077072 [ERK] => BCL2 (indirect effect)
- PIK3CA group (PIK3CA, PIK3CB, PIK3CD, PIK3R1, PIK3R2, PIK3R3) -> Phosphatidylinositol-3,4,5-trisphosphate
- Phosphatidylinositol-3,4,5-trisphosphate -> PDPK1
- PDPK1 -> AKT1/AKT2 (phosphorylation)
- AKT1/AKT2 -> CHUK/104069132 [IKBKB] (phosphorylation)

Genes:
- 104071065: LOW QUALITY PROTEIN: tumor necrosis factor ligand superfamily member 10-like [K04721]
- 104076004: tumor necrosis factor receptor superfamily member 10B-like [K04722]
- FASLG (104070358): tumor necrosis factor ligand superfamily member 6 [K04389]
- 104078869: tumor necrosis factor receptor superfamily member 6-like [K04390]
- FADD (104080225): FAS-associated death domain protein [K02373]
- 104078328: tumor necrosis factor receptor superfamily member 1A-like [K03158]
- TRADD (104075788): tumor necrosis factor receptor type 1-associated DEATH domain protein [K03171]
- CFLAR (104075096): CASP8 and FADD-like apoptosis regulator [K04724]
- 104082182: caspase-8-like [K04398; EC 3.4.22.61]
- 104082183: caspase-10-like [K04400; EC 3.4.22.63]
- CASP6 (104069983): caspase-6 [K04396; EC 3.4.22.59]
- CASP3 (104072785): caspase-3 [K02187; EC 3.4.22.56]
- 104073943: caspase-3-like [K04397; EC 3.4.22.60]
- CASP7 (104078557): caspase-7 [K04397; EC 3.4.22.60]
- BID (104075513): BH3-interacting domain death agonist [K04726]
- BAK1 (104078543): bcl-2 homologous antagonist/killer [K14021]
- DIABLO (104084056): diablo homolog, mitochondrial [K10522]
- SEPTIN4 (104077314): septin-4 [K16943]
- 104077444: serine protease HTRA2, mitochondrial-like [K08669; EC 3.4.21.108]
- 104069639: cytochrome c, somatic [K08738]
- 104071942: cytochrome c [K08738]
- APAF1 (104078519): apoptotic protease-activating factor 1 [K02084]
- CASP9 (104071479): caspase-9 [K04399; EC 3.4.22.62]
- 104072922: tubulin alpha-3 chain [K07374]
- 104073269: tubulin alpha-3 chain isoform X1 [K07374]
- 104079449: tubulin alpha-5 chain [K07374]
- 104080058: tubulin alpha-8 chain [K07374]
- 104081763: tubulin alpha-4 chain-like [K07374]
- 104081764: tubulin alpha-4 chain isoform X1 [K07374]
- 104072104: actin, cytoplasmic type 5 isoform X1 [K05692]
- ACTB (104075348): actin, cytoplasmic 1 [K05692]
- 104081166: actin, cytoplasmic 1 isoform X1 [K05692]
- SPTAN1 (104078812): spectrin alpha chain, non-erythrocytic 1 isoform X1 [K06114]
- LMNB2 (104070433): lamin-B2 [K07611]
- 104073786: lamin-L(III)-like [K07611]
- PARP1 (104072329): poly [ADP-ribose] polymerase 1 [K24070; EC 2.4.2.30]
- 104076723: LOW QUALITY PROTEIN: poly [ADP-ribose] polymerase 4-like [K10798; EC 2.4.2.-]
- PARP3 (104077000): poly [ADP-ribose] polymerase 3 [K10798; EC 2.4.2.-]
- DFFA (104069206): DNA fragmentation factor subunit alpha [K02310]
- DFFB (104069247): DNA fragmentation factor subunit beta [K02311; EC 3.-.-.-]
- ERN1 (104072589): serine/threonine-protein kinase/endoribonuclease IRE1 [K08852; EC 2.7.11.1, 3.1.26.-]
- 104080806: serine/threonine-protein kinase/endoribonuclease IRE1-like [K08852; EC 2.7.11.1, 3.1.26.-]
- TRAF2 (104083588): TNF receptor-associated factor 2 [K03173; EC 2.3.2.27]
- ITPR1 (104077337): inositol 1,4,5-trisphosphate receptor type 1 [K04958]
- ITPR3 (104076543): inositol 1,4,5-trisphosphate receptor type 3 [K04960]
- 104074592: LOW QUALITY PROTEIN: calpain-1 catalytic subunit-like [K01367; EC 3.4.22.52]
- CAPN2 (104081233): calpain-2 catalytic subunit [K03853; EC 3.4.22.53]
- EIF2AK3 (104077426): eukaryotic translation initiation factor 2-alpha kinase 3 [K08860; EC 2.7.11.1]
- EIF2S1 (104083631): eukaryotic translation initiation factor 2 subunit 1 isoform X1 [K03237]
- ATF4 (104081561): cyclic AMP-dependent transcription factor ATF-4 [K04374]
- CTSB (104078893): cathepsin B [K01363; EC 3.4.22.1]
- 104080078: dipeptidyl peptidase 1-like [K01275; EC 3.4.14.1]
- CTSD (104083467): cathepsin D [K01379; EC 3.4.23.5]
- CTSH (104079240): pro-cathepsin H [K01366; EC 3.4.22.16]
- 104078655: cathepsin L1 [K01365; EC 3.4.22.15]
- CTSO (104070397): cathepsin O [K01374; EC 3.4.22.42]
- 104081458: cathepsin S-like [K01368; EC 3.4.22.27]
- 104081459: cathepsin S-like [K01368; EC 3.4.22.27]
- CTSZ (104070928): cathepsin Z [K08568; EC 3.4.18.1]
- 104070819: inhibitor of apoptosis protein [K16060]
- XIAP (104083647): E3 ubiquitin-protein ligase XIAP [K04725; EC 2.3.2.27]
- BIRC5 (104071044): baculoviral IAP repeat-containing protein 5 [K08731]
- BCL2L1 (104079399): bcl-2-like protein 1 [K04570]
- BCL2 (104074711): apoptosis regulator Bcl-2 [K02161]
- RIPK1 (104078528): receptor-interacting serine/threonine-protein kinase 1 [K02861; EC 2.7.11.1]
- 104073164: disabled homolog 2-interacting protein-like [K19901]
- MAP3K5 (104076852): mitogen-activated protein kinase kinase kinase 5 [K04426; EC 2.7.11.25]
- MAPK8 (104075665): mitogen-activated protein kinase 8 [K04440; EC 2.7.11.24]
- MAPK9 (104080968): mitogen-activated protein kinase 9 isoform X1 [K04440; EC 2.7.11.24]
- JUN (104072374): transcription factor AP-1 [K04448]
- MAP3K14 (104078879): LOW QUALITY PROTEIN: mitogen-activated protein kinase kinase kinase 14 [K04466; EC 2.7.11.25]
- CHUK (104069270): inhibitor of nuclear factor kappa-B kinase subunit alpha [K04467; EC 2.7.11.10]
- 104069132: inhibitor of nuclear factor kappa-B kinase subunit beta-like [K07209; EC 2.7.11.10]
- NFKBIA (104079425): NF-kappa-B inhibitor alpha [K04734]
- NFKB1 (104077988): nuclear factor NF-kappa-B p105 subunit [K02580]
- PTPN13 (104072718): tyrosine-protein phosphatase non-receptor type 13 [K02374]
- TRAF1 (104076045): TNF receptor-associated factor 1 [K03172]
- BCL2A1 (104079618): bcl-2-related protein A1 [K02162]
- ATM (104074084): serine-protein kinase ATM [K04728; EC 2.7.11.1]
- PIDD1 (104073470): LOW QUALITY PROTEIN: p53-induced death domain-containing protein 1 [K10130]
- CASP2 (104069274): caspase-2 [K02186; EC 3.4.22.55]
- NGF (104078792): beta-nerve growth factor [K02582]
- PIK3CA (104069747): phosphatidylinositol 4,5-bisphosphate 3-kinase catalytic subunit alpha isoform [K00922; EC 2.7.1.153]
- PIK3CB (104073008): phosphatidylinositol 4,5-bisphosphate 3-kinase catalytic subunit beta isoform [K00922; EC 2.7.1.153]
- PIK3CD (104083406): phosphatidylinositol 4,5-bisphosphate 3-kinase catalytic subunit delta isoform isoform X1 [K00922; EC 2.7.1.153]
- PIK3R1 (104071302): phosphatidylinositol 3-kinase regulatory subunit alpha isoform X1 [K02649]
- PIK3R2 (104072668): LOW QUALITY PROTEIN: phosphatidylinositol 3-kinase regulatory subunit beta [K02649]
- PIK3R3 (104083214): phosphatidylinositol 3-kinase regulatory subunit gamma [K02649]
- PDPK1 (104082750): 3-phosphoinositide-dependent protein kinase 1 [K06276; EC 2.7.11.1]
- AKT1 (104074501): RAC-alpha serine/threonine-protein kinase [K04456; EC 2.7.11.1]
- AKT2 (104084193): RAC-beta serine/threonine-protein kinase [K04456; EC 2.7.11.1]
- 104073353: GTPase HRas [K02833]
- 104071114: GTPase KRas [K07827]
- NRAS (104071347): GTPase NRas [K07828]
- RAF1 (104082216): RAF proto-oncogene serine/threonine-protein kinase isoform X1 [K04366; EC 2.7.11.1]
- MAP2K1 (104081857): dual specificity mitogen-activated protein kinase kinase 1 [K04368; EC 2.7.12.2]
- MAP2K2 (104074202): dual specificity mitogen-activated protein kinase kinase 2 [K04369; EC 2.7.12.2]
- 104077072: mitogen-activated protein kinase 1 [K04371; EC 2.7.11.24]
